Arginine and proline metabolism - Bufo gargarizans (Asiatic toad)
KEGG pathway bgar00330
Organism: Bufo gargarizans (Asiatic toad) (Eukaryotes > Animals > Amphibians > Anura)
The steps and any description are KEGG's general ones. This genome's genes are matched to them by orthology.
Class: Metabolism > Amino acid metabolism

## Proline metabolism (module M00972, complete in this genome)
1. L-Ornithine <=> L-Glutamate 5-semialdehyde. L-Ornithine + 2-Oxoglutarate <=> L-Glutamate 5-semialdehyde + L-Glutamate (R00667, EC 2.6.1.13). Catalysed by ornithine--oxo-acid transaminase: OAT (122940761).
2. L-Glutamate 5-semialdehyde <=> (S)-1-Pyrroline-5-carboxylate. L-Glutamate 5-semialdehyde <=> (S)-1-Pyrroline-5-carboxylate + H2O (R03314). Non-enzymatic.
3. (S)-1-Pyrroline-5-carboxylate <=> L-Proline. L-Proline + NAD+ <=> (S)-1-Pyrroline-5-carboxylate + NADH + H+ (R01248, EC 1.5.1.2). Catalysed by pyrroline-5-carboxylate reductase: PYCR1 (122940387). Alternatively: L-Proline + NADP+ <=> (S)-1-Pyrroline-5-carboxylate + NADPH + H+ (R01251, EC 1.5.1.2). Catalysed by pyrroline-5-carboxylate reductase: PYCR1.
4. L-Proline => (S)-1-Pyrroline-5-carboxylate. L-Proline + Quinone <=> (S)-1-Pyrroline-5-carboxylate + Hydroquinone (R01253, EC 1.5.5.2). Catalysed by proline dehydrogenase: 122924379.

## Creatine pathway (module M00047, complete in this genome)
1. L-Arginine <=> Guanidinoacetate. L-Arginine + Glycine <=> L-Ornithine + Guanidinoacetate (R00565, EC 2.1.4.1). Catalysed by glycine amidinotransferase: GATM (122927604).
2. Guanidinoacetate => Creatine. S-Adenosyl-L-methionine + Guanidinoacetate <=> S-Adenosyl-L-homocysteine + Creatine (R01883, EC 2.1.1.2). Catalysed by guanidinoacetate N-methyltransferase: GAMT (122930178).
3. Creatine => Phosphocreatine. ATP + Creatine <=> ADP + Phosphocreatine (R01881, EC 2.7.3.2). Catalysed by creatine kinase: CKB (122921570), CKMT1A (122929609).
4. Phosphocreatine => Creatinine. Phosphocreatine <=> Creatinine + Orthophosphate (R07420). Non-enzymatic.

## Proline biosynthesis, glutamate => proline (module M00015, complete in this genome)
1. L-Glutamate => L-Glutamyl 5-phosphate. ATP + L-Glutamate <=> ADP + L-Glutamyl 5-phosphate (R00239, EC 2.7.2.11). Catalysed by delta-1-pyrroline-5-carboxylate synthetase: ALDH18A1 (122941248).
2. L-Glutamyl 5-phosphate => L-Glutamate 5-semialdehyde. L-Glutamate 5-semialdehyde + Orthophosphate + NADP+ <=> L-Glutamyl 5-phosphate + NADPH + H+ (R03313, EC 1.2.1.41). Catalysed by delta-1-pyrroline-5-carboxylate synthetase: ALDH18A1.
3. L-Glutamate 5-semialdehyde <=> (S)-1-Pyrroline-5-carboxylate. L-Glutamate 5-semialdehyde <=> (S)-1-Pyrroline-5-carboxylate + H2O (R03314). Non-enzymatic.
4. (S)-1-Pyrroline-5-carboxylate <=> L-Proline. Reaction R01251 (PYCR1), as in step 3 of module M00972.

## Polyamine biosynthesis, arginine => ornithine => putrescine (module M00134, complete in this genome)
1. L-Arginine => L-Ornithine. L-Arginine + H2O <=> L-Ornithine + Urea (R00551, EC 3.5.3.1). Catalysed by arginase: ARG2 (122921929), ARG1 (122933763).
2. L-Ornithine => Putrescine. L-Ornithine <=> Putrescine + CO2 (R00670, EC 4.1.1.17). Catalysed by ornithine decarboxylase: AZIN2 (122932165), 122934503, 122935611.

## GABA biosynthesis, eukaryotes, putrescine => GABA (module M00135, complete in this genome)
1. Putrescine => N-Acetylputrescine. Reaction R01156. No gene is listed for this step.
2. N-Acetylputrescine => N4-Acetylaminobutanal. N-Acetylputrescine + H2O + Oxygen <=> N4-Acetylaminobutanal + Ammonia + Hydrogen peroxide (R04025, EC 1.4.3.4). Catalysed by monoamine oxidase: 122932278, 122932279.
3. N4-Acetylaminobutanal => 4-Acetamidobutanoate. N4-Acetylaminobutanal + NAD+ + H2O <=> 4-Acetamidobutanoate + NADH + H+ (R05050, EC 1.2.1.3). Catalysed by aldehyde dehydrogenase (NAD+): ALDH2 (122924556), ALDH16A1 (122928631), ALDH1B1 (122932010), ALDH3A2 (122932032); aldehyde dehydrogenase family 9 member A1: ALDH9A1 (122938711); aldehyde dehydrogenase family 7 member A1: ALDH7A1 (122924606).
4. 4-Acetamidobutanoate => 4-Aminobutanoate. Reaction R01987. No gene is listed for this step.

## Polyamine biosynthesis, arginine => agmatine => putrescine => spermidine (module M00133, partly present)
1. L-Arginine => Agmatine. Reaction R00566. No gene is listed for this step.
2. Agmatine => Putrescine. Reaction R01157. No gene is listed for this step.
3. New starting compound: S-Adenosyl-L-methionine => S-Adenosylmethioninamine. S-Adenosyl-L-methionine + H+ <=> S-Adenosylmethioninamine + CO2 (R00178, EC 4.1.1.50). Catalysed by S-adenosylmethionine decarboxylase: AMD1 (122934659).
4. S-Adenosylmethioninamine + Putrescine => Spermidine. S-Adenosylmethioninamine + Putrescine <=> 5'-Methylthioadenosine + Spermidine (R01920, EC 2.5.1.16). Catalysed by spermidine synthase: SRM (122926828).

## Further reactions
* L-Glutamate 5-semialdehyde => L-Glutamate. L-Glutamate 5-semialdehyde + NADP+ + H2O <=> L-Glutamate + NADPH + H+ (R13148, EC 1.2.1.88). Catalysed by 1-pyrroline-5-carboxylate dehydrogenase: ALDH4A1 (122929070).
* L-Arginine => N(omega)-Hydroxyarginine. L-Arginine + Oxygen + NADPH + H+ <=> N(omega)-Hydroxyarginine + NADP+ + H2O (R00558, EC 1.14.13.39). Catalysed by nitric-oxide synthase, brain: NOS1 (122935037); nitric-oxide synthase, inducible: 122930441, 122931705; nitric-oxide synthase, endothelial: 122938595, 122938785.
* N(omega)-Hydroxyarginine => Nitric oxide. NADPH + 2 N(omega)-Hydroxyarginine + 2 Oxygen + H+ <=> NADP+ + 2 Nitric oxide + 2 L-Citrulline + 2 H2O (R00111, EC 1.14.13.39). Catalysed by nitric-oxide synthase, brain: NOS1; nitric-oxide synthase, inducible: 122930441, 122931705; nitric-oxide synthase, endothelial: 122938595, 122938785.
* 4-Guanidinobutanoate <=> 4-Aminobutanoate. 4-Guanidinobutanoate + H2O <=> 4-Aminobutanoate + Urea (R01990, EC 3.5.3.7). Catalysed by taurocyamine/4-guanidinobutanoate/3-guanidinopropanoate hydrolase: AGMAT (122927055).
* 4-Aminobutanoate => 4-Guanidinobutanoate. L-Arginine + 4-Aminobutanoate <=> L-Ornithine + 4-Guanidinobutanoate (R01989, EC 2.1.4.1). Catalysed by glycine amidinotransferase: GATM.
* 4-Aminobutanoate <=> Homocarnosine. ATP + L-Histidine + 4-Aminobutanoate <=> ADP + Orthophosphate + Homocarnosine (R01991, EC 6.3.2.11). Catalysed by carnosine synthase: CARNS1 (122940634).
* 4-Aminobutanoate => Homocarnosine. Homocarnosine + H2O <=> 4-Aminobutanoate + L-Histidine (R01992, EC 3.4.13.18, 3.4.13.20). Catalysed by beta-Ala-His dipeptidase: CNDP1 (122937900); cytosolic nonspecific dipeptidase: 122938492, CNDP2 (122938927).
* Putrescine => 4-Aminobutyraldehyde. Putrescine + Oxygen + H2O <=> 4-Aminobutyraldehyde + Ammonia + Hydrogen peroxide (R01151, EC 1.4.3.22). Catalysed by diamine oxidase: 122939047, 122939163.
* 4-Aminobutyraldehyde => 4-Aminobutanoate. 4-Aminobutyraldehyde + NADP+ + H2O <=> 4-Aminobutanoate + NADPH + H+ (R01986, EC 1.2.1.3). Catalysed by aldehyde dehydrogenase (NAD+): ALDH2, ALDH16A1, ALDH1B1, ALDH3A2; aldehyde dehydrogenase family 9 member A1: ALDH9A1; aldehyde dehydrogenase family 7 member A1: ALDH7A1.
* 4-Aminobutyraldehyde => 4-Aminobutanoate. 4-Aminobutyraldehyde + NAD+ + H2O <=> 4-Aminobutanoate + NADH + H+ (R02549, EC 1.2.1.3). Catalysed by aldehyde dehydrogenase (NAD+): ALDH2, ALDH16A1, ALDH1B1, ALDH3A2; aldehyde dehydrogenase family 9 member A1: ALDH9A1; aldehyde dehydrogenase family 7 member A1: ALDH7A1.
* Putrescine => N-Acetylputrescine. Acetyl-CoA + Putrescine <=> CoA + N-Acetylputrescine (R01154, EC 2.3.1.57). Catalysed by diamine N-acetyltransferase: SATL1 (122919772), SAT1 (122930502).
* S-Adenosylmethioninamine + Spermidine => Spermine. S-Adenosylmethioninamine + Spermidine <=> 5'-Methylthioadenosine + Spermine (R02869, EC 2.5.1.22). Catalysed by spermine synthase: SMS (122930506).
* Spermine => Spermidine. Spermine + Oxygen + H2O <=> Spermidine + 3-Aminopropanal + Hydrogen peroxide (R09076, EC 1.5.3.16). Catalysed by spermine oxidase: SMOX (122939267).
* L-Glutamate 5-semialdehyde => L-Glutamate. L-Glutamate 5-semialdehyde + NAD+ + H2O <=> L-Glutamate + NADH + H+ (R00245, EC 1.2.1.88). Catalysed by 1-pyrroline-5-carboxylate dehydrogenase: ALDH4A1.
* (S)-1-Pyrroline-5-carboxylate => L-Glutamate. (S)-1-Pyrroline-5-carboxylate + NAD+ + 2 H2O <=> L-Glutamate + NADH + H+ (R00707, EC 1.2.1.88). Catalysed by 1-pyrroline-5-carboxylate dehydrogenase: ALDH4A1.
* L-Proline => Hydroxyproline. L-Proline + 2-Oxoglutarate + Oxygen <=> Hydroxyproline + Succinate + CO2 (R01252, EC 1.14.11.2). Catalysed by prolyl 4-hydroxylase: P4HA2 (122928195), P4HA3 (122935090), P4HA1 (122939891).
* Hydroxyproline => L-1-Pyrroline-3-hydroxy-5-carboxylate. Hydroxyproline + Quinone <=> L-1-Pyrroline-3-hydroxy-5-carboxylate + Hydroquinone (R03295, EC 1.5.5.3). Catalysed by hydroxyproline dehydrogenase: PRODH2 (122945283).
* L-1-Pyrroline-3-hydroxy-5-carboxylate => Hydroxyproline. Hydroxyproline + NAD+ <=> L-1-Pyrroline-3-hydroxy-5-carboxylate + NADH + H+ (R03291, EC 1.5.1.2). Catalysed by pyrroline-5-carboxylate reductase: PYCR1.
* L-1-Pyrroline-3-hydroxy-5-carboxylate => Hydroxyproline. Hydroxyproline + NADP+ <=> L-1-Pyrroline-3-hydroxy-5-carboxylate + NADPH + H+ (R03293, EC 1.5.1.2). Catalysed by pyrroline-5-carboxylate reductase: PYCR1.
* L-4-Hydroxyglutamate semialdehyde => L-erythro-4-Hydroxyglutamate. L-erythro-4-Hydroxyglutamate + NADH + H+ <=> L-4-Hydroxyglutamate semialdehyde + NAD+ + H2O (R05051, EC 1.2.1.88). Catalysed by 1-pyrroline-5-carboxylate dehydrogenase: ALDH4A1.
* L-erythro-4-Hydroxyglutamate => (4R)-4-Hydroxy-2-oxoglutarate. L-erythro-4-Hydroxyglutamate + 2-Oxoglutarate <=> (4R)-4-Hydroxy-2-oxoglutarate + L-Glutamate (R05052, EC 2.6.1.1). Catalysed by aspartate aminotransferase, cytoplasmic: 122926469, 122929253, GOT1 (122941396); aspartate aminotransferase, mitochondrial: GOT2 (122920415).
* (4R)-4-Hydroxy-2-oxoglutarate => Glyoxylate + Pyruvate. (4R)-4-Hydroxy-2-oxoglutarate <=> Pyruvate + Glyoxylate (R00471, EC 4.1.3.16). Catalysed by 4-hydroxy-2-oxoglutarate aldolase: 122941075, 122942538.
* L-1-Pyrroline-3-hydroxy-5-carboxylate => L-erythro-4-Hydroxyglutamate. L-1-Pyrroline-3-hydroxy-5-carboxylate + NAD+ + 2 H2O <=> L-erythro-4-Hydroxyglutamate + NADH + H+ (R04444, EC 1.2.1.88). Catalysed by 1-pyrroline-5-carboxylate dehydrogenase: ALDH4A1.
* L-1-Pyrroline-3-hydroxy-5-carboxylate => L-erythro-4-Hydroxyglutamate. L-1-Pyrroline-3-hydroxy-5-carboxylate + NADP+ + 2 H2O <=> L-erythro-4-Hydroxyglutamate + NADPH + H+ (R04445, EC 1.2.1.88). Catalysed by 1-pyrroline-5-carboxylate dehydrogenase: ALDH4A1.
* D-Proline => 1-Pyrroline-2-carboxylate. D-Proline + Oxygen <=> 1-Pyrroline-2-carboxylate + Hydrogen peroxide (R02894, EC 1.4.3.3). Catalysed by D-amino-acid oxidase: DAO (122924348).
* trans-3-Hydroxy-L-proline => 1-Pyrroline-2-carboxylate. trans-3-Hydroxy-L-proline <=> 1-Pyrroline-2-carboxylate + H2O (R04374, EC 4.2.1.77). Catalysed by trans-L-3-hydroxyproline dehydratase: L3HYPDH (122921506).

## Modules complete in this genome
* Polyamine biosynthesis, arginine => ornithine => putrescine (M00134)
* GABA biosynthesis, eukaryotes, putrescine => GABA (M00135)
* Creatine pathway (M00047)
* Proline biosynthesis, glutamate => proline (M00015)
* Proline degradation, proline => glutamate (M00970)
* Proline metabolism (M00972)
